UDP-alpha-D-glucuronate biosynthesis in Luteimonas cucumeris

Class: Nucleotide-sugar biosynthesis. Proteins placed by automatic annotation (unreviewed entries).

Sub-pathway: UDP-alpha-D-glucuronate from UDP-alpha-D-glucose
Step 1 of 1: UDP-glucose 6-dehydrogenase (EC 1.1.1.22). Genes: IP90_01557 (A0A562L7U0)
  UDP-alpha-D-glucose + 2 NAD(+) + H2O = UDP-alpha-D-glucuronate + 2 NADH + 3 H(+) [RHEA:23596]
